Pathway: Starch and sucrose metabolism - Microbulbifer thermotolerans
KEGG pathway mthd00500
Organism: Microbulbifer thermotolerans (Prokaryotes > Bacteria > other Gammaproteobacteria > Microbulbifer)
Derived from the reference map by orthology, which does not show that the pathway is active here.
Class: Metabolism > Carbohydrate metabolism

Reactions
D-Glucose 1-phosphate => UDP-glucose. UTP + D-Glucose 1-phosphate <=> Diphosphate + UDP-glucose (R00289, EC 2.7.7.9). Catalysed by UTP--glucose-1-phosphate uridylyltransferase: A3224_02645.
Starch => D-Glucose 1-phosphate. Starch + Orthophosphate <=> Amylose + D-Glucose 1-phosphate (R02111, EC 2.4.1.1). Catalysed by pullulanase: A3224_12595.
D-Glucose 1-phosphate <=> D-Glucose 6-phosphate (R08639, EC 5.4.2.2). Catalysed by phosphomannomutase / phosphoglucomutase: A3224_15835.
D-Glucose => D-Glucose 6-phosphate. ATP + D-Glucose <=> ADP + D-Glucose 6-phosphate (R00299, EC 2.7.1.2). Catalysed by glucokinase: A3224_13685.
alpha,alpha-Trehalose => D-Glucose + beta-D-Glucose 1-phosphate. alpha,alpha-Trehalose + Orthophosphate <=> D-Glucose + beta-D-Glucose 1-phosphate (R02727, EC 2.4.1.64). Catalysed by alpha,alpha-trehalose phosphorylase: A3224_09025.
D-Glucose 6-phosphate <=> D-Fructose 6-phosphate (R00771, EC 5.3.1.9). Catalysed by glucose-6-phosphate isomerase: A3224_11515, A3224_05515.
Cellulose => Cellobiose. Cellulose + H2O <=> Cellulose + Cellobiose (R02886, EC 3.2.1.91). Catalysed by cellulose 1,4-beta-cellobiosidase: A3224_13325.
Cellobiose => D-Glucose. Cellobiose + H2O <=> 2 D-Glucose (R00306, EC 3.2.1.21). Catalysed by beta-glucosidase: A3224_13210, A3224_13580, A3224_13770, A3224_10585, A3224_10605.
Cellulose => Cellodextrin. Cellulose + H2O <=> Cellulose + Cellodextrin (R11307, EC 3.2.1.4). Catalysed by endoglucanase: A3224_13240, A3224_13315, A3224_13335, A3224_06300, A3224_10595, A3224_13225.
Cellodextrin => Cellobiose + D-Glucose. Cellodextrin + (n-2) H2O <=> (n-2) D-Glucose + Cellobiose (R02887, EC 3.2.1.21). Catalysed by beta-glucosidase: A3224_13210, A3224_13580, A3224_13770, A3224_10585, A3224_10605.
Cellodextrin <=> Cellobiose (R11308, EC 3.2.1.4, 3.2.1.91). Catalysed by endoglucanase: A3224_13240, A3224_13315, A3224_13335, A3224_06300, A3224_10595, A3224_13225; cellulose 1,4-beta-cellobiosidase: A3224_13325.
Starch <=> Dextrin + Maltose (R02112, EC 3.2.1.1). Catalysed by alpha-amylase: A3224_13645, A3224_13650.
Maltose => D-Glucose. Maltose + H2O <=> 2 D-Glucose (R00028, EC 3.2.1.20). Catalysed by alpha-glucosidase: A3224_13130.
Starch <=> Cyclomaltodextrin (R11260, EC 2.4.1.19). Catalysed by cyclomaltodextrin glucanotransferase: A3224_13665.
Maltodextrin => Maltose. Maltodextrin + H2O <=> Maltose (R11262, EC 3.2.1.1). Catalysed by alpha-amylase: A3224_13645, A3224_13650.
Sucrose => D-Glucose + D-Fructose. Sucrose + H2O <=> D-Fructose + D-Glucose (R00801, EC 3.2.1.20, 3.2.1.26). Catalysed by alpha-glucosidase: A3224_13130; beta-fructofuranosidase: A3224_05540.
D-Fructose => D-Fructose 6-phosphate. ATP + D-Fructose <=> ADP + D-Fructose 6-phosphate (R00760, EC 2.7.1.4). Catalysed by fructokinase: A3224_13285, A3224_05535.
Sucrose <=> D-Fructose + D-Glucose 1-phosphate. Sucrose + Orthophosphate <=> D-Fructose + D-Glucose 1-phosphate (R00803, EC 2.4.1.7). Catalysed by sucrose phosphorylase: A3224_05760.
Sucrose 6-phosphate => D-Fructose + D-Glucose 6-phosphate. Sucrose 6-phosphate + H2O <=> D-Fructose + D-Glucose 6-phosphate (R03921, EC 3.2.1.26). Catalysed by beta-fructofuranosidase: A3224_05540.
beta-D-Glucoside => D-Glucose. beta-D-Glucoside + H2O <=> D-Glucose + ROH (R03527, EC 3.2.1.21). Catalysed by beta-glucosidase: A3224_13210, A3224_13580, A3224_13770, A3224_10585, A3224_10605.
